MapMan bin: Protein modification > lipidation > Cys-linked prenylation > farnesylcysteine recycling > farnesol kinase (FOLK)
Species: Lotus japonicus
Database: MapMan bin assignment (MapMan store resource 543)
Identifier: 18.3.2.2.3
Parent bin: Protein modification > lipidation > Cys-linked prenylation > farnesylcysteine recycling

Genes assigned to this bin (1):
- lotjagi6g1v0127600
